A KEGG organism pathway
Organism: Fervidibacillus halotolerans (Prokaryotes > Bacteria > Bacilli > Fervidibacillus)
Projected from a reference pathway through KEGG orthologs, so not all of it need apply to this organism.
Only part of this genome's gene assignments is listed here.

Genes:
icd (OE105_08500): isocitrate dehydrogenase [K00031; EC 1.1.1.42]
OE105_08315: long-chain-fatty-acid--CoA ligase [K01897; EC 6.2.1.3]

This pathway is Peroxisome - Fervidibacillus halotolerans.
KEGG pathway fhl04146
Class: Cellular Processes > Transport and catabolism
